A KEGG organism pathway
Organism: Juglans regia (English walnut) (Eukaryotes > Plants > Eudicots > Walnut family)
Genes are placed on KEGG's reference pathway by orthology. The organism may not use every step.

## Genes
- 108997109: chlorophyll a-b binding protein 6A, chloroplastic-like [K08907]
- 109006875: chlorophyll a-b binding protein 6, chloroplastic-like [K08907]
- 108979266: photosystem I chlorophyll a/b-binding protein 6, chloroplastic [K08908]
- 108980372: chlorophyll a-b binding protein, chloroplastic [K08908]
- 109000747: chlorophyll a-b binding protein 8, chloroplastic [K08909]
- 108999416: chlorophyll a-b binding protein P4, chloroplastic-like [K08910]
- 109004089: chlorophyll a-b binding protein P4, chloroplastic [K08910]
- 108979543: photosystem I chlorophyll a/b-binding protein 5, chloroplastic [K08911]
- 108990226: chlorophyll a-b binding protein of LHCII type 1-like [K08912]
- 108990238: chlorophyll a-b binding protein of LHCII type 1-like [K08912]
- 108990271: chlorophyll a-b binding protein of LHCII type 1-like [K08912]
- 109006913: chlorophyll a-b binding protein of LHCII type 1-like [K08912]
- 109014159: chlorophyll a-b binding protein of LHCII type 1 [K08912]
- 109019927: chlorophyll a-b binding protein of LHCII type 1-like [K08912]
- 109012622: chlorophyll a-b binding protein 151, chloroplastic [K08913]
- 108993199: chlorophyll a-b binding protein 13, chloroplastic [K08914]
- 109013976: LOW QUALITY PROTEIN: chlorophyll a-b binding protein 13, chloroplastic [K08914]
- 108991907: chlorophyll a-b binding protein CP29.3, chloroplastic [K08915]
- 108994925: chlorophyll a-b binding protein CP29.1, chloroplastic-like [K08915]
- 109001370: chlorophyll a-b binding protein CP26, chloroplastic-like [K08916]
- 109001908: chlorophyll a-b binding protein CP26, chloroplastic [K08916]
- 109003241: chlorophyll a-b binding protein CP24 10A, chloroplastic-like [K08917]
- 109007089: chlorophyll a-b binding protein CP24 10A, chloroplastic [K08917]
- 109007729: chlorophyll a-b binding protein 7, chloroplastic [K14172]

The pathway described above: Photosynthesis - antenna proteins - Juglans regia (English walnut)
KEGG pathway jre00196
Class: Metabolism > Energy metabolism
